Arginine biosynthesis - Lacticaseibacillus chiayiensis
KEGG pathway lchi00220
Organism: Lacticaseibacillus chiayiensis (Prokaryotes > Bacteria > Bacilli > Lacticaseibacillus)
Derived from the reference map by orthology, which does not show that the pathway is active here.
Class: Metabolism > Amino acid metabolism

## Ornithine-ammonia cycle (module M00978, partly present)
Step 1: Ammonia => L-Glutamine. ATP + L-Glutamate + Ammonia <=> ADP + Orthophosphate + L-Glutamine (R00253, EC 6.3.1.2). Catalysed by glutamine synthetase: KG086_01890, glnA (KG086_07255).
Step 2: L-Glutamine => Carbamoyl phosphate. 2 ATP + L-Glutamine + HCO3- + H2O <=> 2 ADP + Orthophosphate + L-Glutamate + Carbamoyl phosphate (R00575, EC 6.3.5.5). Catalysed by carbamoyl-phosphate synthase large subunit: carB (KG086_06330); carbamoyl-phosphate synthase small subunit: KG086_06335.
Step 3: Carbamoyl phosphate => L-Citrulline. Reaction R01398. No gene is listed for this step.
Step 4: L-Citrulline => N-(L-Arginino)succinate. ATP + L-Citrulline + L-Aspartate <=> AMP + Diphosphate + N-(L-Arginino)succinate (R01954, EC 6.3.4.5). Catalysed by argininosuccinate synthase: KG086_13175.
Step 5: N-(L-Arginino)succinate => L-Arginine. N-(L-Arginino)succinate <=> Fumarate + L-Arginine (R01086, EC 4.3.2.1). Catalysed by argininosuccinate lyase: argH (KG086_13180).
Step 6: L-Arginine => CO2 + Ammonia. Reaction R13308. No gene is listed for this step.

## Further reactions
L-Glutamine => Ammonia. L-Glutamine + H2O <=> L-Glutamate + Ammonia (R00256, EC 3.5.1.2, 6.3.5.5). Catalysed by carbamoyl-phosphate synthase large subunit: carB; carbamoyl-phosphate synthase small subunit: KG086_06335; phosphoribosylformylglycinamidine synthase subunit PurQ / glutaminase: purQ (KG086_07760).
